One subsystem of sjapgem S.japonica carotenoid curated, a genome-scale metabolic model of Saccharina japonica: 5 reactions and 9 genes.

1. hexokinase
   ATP + D-glucopyranose → D-glucopyranose 6-phosphate + ADP + H+  (cytosol)
   Genes: (SJ19906) or (SJ04919) or (SJ12224)

2. phosphoglucose isomerase
   D-glucopyranose 6-phosphate ⇌ β-D-fructofuranose 6-phosphate  (cytosol)
   Genes: (SJ08179) or (SJ00085)

3. phosphoacetylglucosamine mutase
   N-acetyl-D-glucosamine 6-phosphate ⇌ N-acetyl-α-D-glucosamine 1-phosphate  (cytosol)
   Genes: SJ12467

4. N-acetylglucosamine-1-phosphate uridyltransferase
   UTP + H+ + N-acetyl-α-D-glucosamine 1-phosphate → diphosphate + UDP-N-acetyl-α-D-glucosamine  (cytosol)
   Genes: (SJ03148) or (SJ16454)

5. UDP-N-acetylglucosamine 4-epimerase
   UDP-N-acetyl-α-D-glucosamine ⇌ UDP-N-acetyl-α-D-galactosamine  (cytosol)
   Genes: SJ16452

Genes: SJ19906, SJ04919, SJ12224, SJ03148, SJ16454, SJ08179, SJ00085, SJ12467, SJ16452

Subsystem: UDP-N-acetyl-D-galactosamine biosynthesis II